A KEGG organism pathway
Organism: Miniphocaeibacter halophilus (Prokaryotes > Bacteria > other Bacillota > Miniphocaeibacter)
Projected from a reference pathway through KEGG orthologs, so not all of it need apply to this organism.

Reactions
Ascorbate => L-Ascorbate 6-phosphate. Protein N(pi)-phospho-L-histidine + Ascorbate <=> Protein histidine + L-Ascorbate 6-phosphate (R07671, EC 2.7.1.194). Catalysed by ascorbate PTS system EIIB component: JFY71_03605, JFY71_06230; ascorbate PTS system EIIC component: JFY71_03600, JFY71_06235.
D-Glucuronolactone <=> D-Glucarate. D-Glucuronolactone + NAD+ + 2 H2O <=> D-Glucarate + NADH + H+ (R02957, EC 1.2.1.3). Catalysed by aldehyde dehydrogenase (NAD+): JFY71_01260, JFY71_02790.
2,5-Dioxopentanoate <=> 2-Oxoglutarate. 2,5-Dioxopentanoate + NADP+ + H2O <=> 2-Oxoglutarate + NADPH + H+ (R00264, EC 1.2.1.3). Catalysed by aldehyde dehydrogenase (NAD+): JFY71_01260, JFY71_02790.
3-Dehydro-L-gulonate <=> (4R,5S)-4,5,6-Trihydroxy-2,3-dioxohexanoate. 3-Dehydro-L-gulonate + NAD+ <=> (4R,5S)-4,5,6-Trihydroxy-2,3-dioxohexanoate + NADH + H+ (R02637, EC 1.1.1.130). Catalysed by 3-dehydro-L-gulonate 2-dehydrogenase: yiaK (JFY71_00655).
3-Dehydro-L-gulonate <=> (4R,5S)-4,5,6-Trihydroxy-2,3-dioxohexanoate. 3-Dehydro-L-gulonate + NADP+ <=> (4R,5S)-4,5,6-Trihydroxy-2,3-dioxohexanoate + NADPH + H+ (R02639, EC 1.1.1.130). Catalysed by 3-dehydro-L-gulonate 2-dehydrogenase: yiaK.

This pathway is Ascorbate and aldarate metabolism - Miniphocaeibacter halophilus.
KEGG pathway mhap00053
Class: Metabolism > Carbohydrate metabolism
